L-proline degradation into L-glutamate in Lwoffella lincolnii

Class: Amino-acid degradation. Proteins placed by automatic annotation (unreviewed entries).

Sub-pathway: L-glutamate from L-proline
Step 2 of 2: L-glutamate gamma-semialdehyde dehydrogenase (EC 1.2.1.88); proline dehydrogenase (EC 1.5.5.2). Genes: B0682_03610 (A0A1T0CI12)
  L-glutamate 5-semialdehyde + NAD(+) + H2O = L-glutamate + NADH + 2 H(+) [RHEA:30235]
  L-proline + a quinone = (S)-1-pyrroline-5-carboxylate + a quinol + H(+) [RHEA:23784]
